# Nicotinate and nicotinamide metabolism - Kurthia sp. 11kri321
KEGG pathway kur00760
Organism: Kurthia sp. 11kri321 (Prokaryotes > Bacteria > Bacilli > Kurthia)
Derived from the reference map by orthology, which does not show that the pathway is active here.
Class: Metabolism > Metabolism of cofactors and vitamins

## NAD biosynthesis, aspartate => quinolinate => NAD (module M00115, complete in this genome)
(1) L-Aspartate => Iminoaspartate. L-Aspartate + Oxygen <=> Iminoaspartate + Hydrogen peroxide (R00481, EC 1.4.3.16). Catalysed by L-aspartate oxidase: nadB (ASO14_2843).
(2) Iminoaspartate => Quinolinate. Quinolinate + 2 H2O + Orthophosphate <=> Iminoaspartate + Glycerone phosphate (R04292, EC 2.5.1.72). Catalysed by quinolinate synthase: nadA (ASO14_2845).
(3) Quinolinate => Nicotinate D-ribonucleotide. Nicotinate D-ribonucleotide + Diphosphate + CO2 <=> Quinolinate + 5-Phospho-alpha-D-ribose 1-diphosphate (R03348, EC 2.4.2.19). Catalysed by nicotinate-nucleotide pyrophosphorylase (carboxylating): nadC (ASO14_2844).
(4) Nicotinate D-ribonucleotide <=> Deamino-NAD+. ATP + Nicotinate D-ribonucleotide <=> Diphosphate + Deamino-NAD+ (R03005, EC 2.7.7.18). Catalysed by nicotinate-nucleotide adenylyltransferase: nadD (ASO14_1092).
(5) Deamino-NAD+ => NAD+. ATP + Deamino-NAD+ + Ammonia <=> AMP + Diphosphate + NAD+ (R00189, EC 6.3.1.5). Catalysed by NAD+ synthase: nadE (ASO14_358).

## Further reactions
Succinate semialdehyde => Succinate. Succinate semialdehyde + NAD+ + H2O <=> Succinate + NADH + H+ (R00713, EC 1.2.1.16). Catalysed by succinate-semialdehyde dehydrogenase / glutarate-semialdehyde dehydrogenase: gabD (ASO14_654).
Succinate semialdehyde => Succinate. Succinate semialdehyde + NADP+ + H2O <=> Succinate + NADPH + H+ (R00714, EC 1.2.1.16, 1.2.1.79). Catalysed by succinate-semialdehyde dehydrogenase / glutarate-semialdehyde dehydrogenase: gabD.
Nicotinate D-ribonucleotide <=> Nicotinate. Nicotinate D-ribonucleotide + Diphosphate + ADP + Orthophosphate <=> Nicotinate + 5-Phospho-alpha-D-ribose 1-diphosphate + ATP + H2O + H+ (R01724, EC 6.3.4.21). Catalysed by nicotinate phosphoribosyltransferase: ASO14_357.
Nicotinate D-ribonucleotide => Nicotinate D-ribonucleoside. Nicotinate D-ribonucleotide + H2O <=> Nicotinate D-ribonucleoside + Orthophosphate (R03346, EC 3.1.3.5). Catalysed by 5'-nucleotidase: ASO14_2037.
Nicotinate D-ribonucleoside <=> Nicotinate. Nicotinate D-ribonucleoside + Orthophosphate <=> Nicotinate + alpha-D-Ribose 1-phosphate + H+ (R02295, EC 2.4.2.1). Catalysed by purine-nucleoside phosphorylase: deoD (ASO14_1832).
Nicotinamide D-ribonucleotide <=> NAD+. ATP + Nicotinamide D-ribonucleotide <=> Diphosphate + NAD+ (R00137, EC 2.7.7.18). Catalysed by nicotinate-nucleotide adenylyltransferase: nadD.
NAD+ => NADP+. ATP + NAD+ <=> ADP + NADP+ (R00104, EC 2.7.1.23). Catalysed by NAD+ kinase: ASO14_2344.
Nicotinamide D-ribonucleotide => Nicotinamide-beta-riboside. Nicotinamide D-ribonucleotide + H2O <=> Nicotinamide-beta-riboside + Orthophosphate (R02323, EC 3.1.3.5). Catalysed by 5'-nucleotidase: ASO14_2037.
Nicotinamide-beta-riboside <=> Nicotinamide. Nicotinamide-beta-riboside + Orthophosphate <=> Nicotinamide + alpha-D-Ribose 1-phosphate (R02294, EC 2.4.2.1). Catalysed by purine-nucleoside phosphorylase: deoD.

## Modules complete in this genome
NAD biosynthesis, aspartate => quinolinate => NAD (M00115)
